Pyridoxal 5'-phosphate salvage in Labilibaculum manganireducens

Class: Cofactor metabolism. Proteins placed by automatic annotation (unreviewed entries).

Sub-pathway: pyridoxal 5'-phosphate from pyridoxine 5'-phosphate
Step 1 of 1: pyridoxal 5'-phosphate synthase (EC 1.4.3.5). Genes: pdxH (BZG01_20105, A0A2N3HSG2)
  pyridoxine 5'-phosphate + O2 = pyridoxal 5'-phosphate + H2O2 [RHEA:15149]
  pyridoxamine 5'-phosphate + O2 + H2O = pyridoxal 5'-phosphate + H2O2 + NH4(+) [RHEA:15817]
